Organism: Saccharum spontaneum
Source: MapMan bin assignment (PLAZA 5.0)

Genes assigned to this bin (4):
Sspon.02G0017390-1A, Sspon.02G0017390-1P, Sspon.02G0017390-3C, Sspon.02G0017390-4D

MapMan bin: Protein homeostasis > protein quality control > mitochondrial Hsp70 chaperone system > nucleotide exchange factor (MGE)
Identifier: 19.1.3.3
Parent bin: Protein homeostasis > protein quality control > mitochondrial Hsp70 chaperone system
